One subsystem of Gut microbiome atlas model msp_1640, a genome-scale metabolic model of unclassified Bacteroidales [Alistipes] sp. CAG:831 (metagenomic species pangenome msp_1640): 5 reactions.
The model file names no subsystems; reactions are grouped by the subsystem or pathway that their identifiers have in BiGG, VMH, KEGG or MetaCyc, so a group may be only a fragment of its pathway.

1. Caffeoyl-CoA:quinate O-(hydroxycinnamoyl)transferase, EC 2.3.1.99, 2.3.1.133
   Quinate + Caffeoyl-CoA → CoA + Chlorogenate  (cytosol)

2. 4-Coumaroyl-CoA:shikimate O-(hydroxycinnamoyl)transferase, EC 2.3.1.133
   4-Coumaroyl-CoA + Shikimate → CoA + 4-Coumaroylshikimate  (cytosol)

3. S-adenosyl-L-methionine:caffeoyl-CoA 3-O-methyltransferase, EC 2.1.1.104
   S-Adenosyl-L-methionine + 5-Hydroxyferuloyl-CoA ⇌ S-Adenosyl-homocysteine + H+ + Sinapoyl-CoA  (cytosol)

4. p-coumaroyl-CoA:quinate hydroxycinnamoyltransferase, EC 2.3.1.133
   4-Coumaroyl-CoA + Quinate → CoA + p-Coumaroyl quinic acid  (cytosol)

5. 5-O-caffeoylshikimic acid:shikimate hydroxycinnamoyltransferase, EC 2.3.1.133
   Caffeoyl-CoA + Shikimate → CoA + 5-O-Caffeoylshikimic acid  (cytosol)

Subsystem: Phenylpropanoid biosynthesis